A KEGG organism pathway
Organism: Candidatus Accumulibacter cognatus (Prokaryotes > Bacteria > Betaproteobacteria > Accumulibacter)
Genes are placed on KEGG's reference pathway by orthology. The organism may not use every step.
Only part of this genome's gene assignments is listed here.

## Reactions
  L-Leucine <=> 4-Methyl-2-oxopentanoate. L-Leucine + 2-Oxoglutarate <=> 4-Methyl-2-oxopentanoate + L-Glutamate (R01090, EC 2.6.1.42). Catalysed by branched-chain amino acid aminotransferase: HWD57_00860.
  3-Methylcrotonyl-CoA => 3-Methylglutaconyl-CoA. ATP + 3-Methylcrotonyl-CoA + HCO3- <=> ADP + Orthophosphate + 3-Methylglutaconyl-CoA (R04138, EC 6.4.1.4). Catalysed by 3-methylcrotonyl-CoA carboxylase alpha subunit: HWD57_19160.
  Propanoyl-CoA => (S)-Methylmalonyl-CoA. ATP + Propanoyl-CoA + HCO3- <=> ADP + Orthophosphate + (S)-Methylmalonyl-CoA (R01859, EC 6.4.1.3). Catalysed by propionyl-CoA carboxylase alpha subunit: accC (HWD57_05060).
  (R)-Methylmalonyl-CoA <=> Succinyl-CoA (R00833, EC 5.4.99.2). Catalysed by methylmalonyl-CoA mutase: scpA (HWD57_05075).
  (S)-2-Methylbutanoyl-CoA => 2-Methylbut-2-enoyl-CoA. (S)-2-Methylbutanoyl-CoA + Acceptor <=> 2-Methylbut-2-enoyl-CoA + Reduced acceptor (R03172, EC 1.3.8.1). Catalysed by butyryl-CoA dehydrogenase: HWD57_10775.
  2-Methylbut-2-enoyl-CoA => (2S,3S)-3-Hydroxy-2-methylbutanoyl-CoA. (2S,3S)-3-Hydroxy-2-methylbutanoyl-CoA <=> 2-Methylbut-2-enoyl-CoA + H2O (R04204, EC 4.2.1.17). Catalysed by enoyl-CoA hydratase: HWD57_17185.
  2-Methylpropanoyl-CoA => 2-Methylprop-2-enoyl-CoA. 2-Methylpropanoyl-CoA + Acceptor <=> 2-Methylprop-2-enoyl-CoA + Reduced acceptor (R02661, EC 1.3.8.1). Catalysed by butyryl-CoA dehydrogenase: HWD57_10775.
  2-Methylprop-2-enoyl-CoA => (S)-3-Hydroxyisobutyryl-CoA. 2-Methylprop-2-enoyl-CoA + H2O <=> (S)-3-Hydroxyisobutyryl-CoA (R04224, EC 4.2.1.17). Catalysed by enoyl-CoA hydratase: HWD57_17185.
  3-Methylcrotonyl-CoA <=> 3-Hydroxyisovaleryl-CoA. 3-Hydroxyisovaleryl-CoA <=> 3-Methylcrotonyl-CoA + H2O (R04137, EC 4.2.1.17). Catalysed by enoyl-CoA hydratase: HWD57_17185.
  L-Valine <=> 3-Methyl-2-oxobutanoic acid. L-Valine + 2-Oxoglutarate <=> 3-Methyl-2-oxobutanoic acid + L-Glutamate (R01214, EC 2.6.1.42). Catalysed by branched-chain amino acid aminotransferase: HWD57_00860.
  L-Isoleucine <=> (S)-3-Methyl-2-oxopentanoic acid. L-Isoleucine + 2-Oxoglutarate <=> (S)-3-Methyl-2-oxopentanoic acid + L-Glutamate (R02199, EC 2.6.1.42). Catalysed by branched-chain amino acid aminotransferase: HWD57_00860.

The pathway described above: Valine, leucine and isoleucine degradation - Candidatus Accumulibacter cognatus
KEGG pathway acog00280
Class: Metabolism > Amino acid metabolism
